A KEGG organism pathway
Organism: Pelotomaculum thermopropionicum (Prokaryotes > Bacteria > Clostridia > Pelotomaculum)
The steps and any description are KEGG's general ones. This genome's genes are matched to them by orthology.

Reactions
  Succinate + Quinone => Fumarate + Hydroquinone. Quinone + Succinate <=> Hydroquinone + Fumarate (R02164, EC 1.3.5.1). Catalysed by succinate dehydrogenase flavoprotein subunit: SdhA (PTH_1017); succinate dehydrogenase iron-sulfur subunit: SdhB (PTH_1018); succinate dehydrogenase subunit C: SdhC (PTH_1016).
  Ubiquinone + NADH + H+ => Ubiquinol + NAD+. Ubiquinone + NADH + H+ + 4 H+ <=> Ubiquinol + NAD+ + 4 H+ (R11945, EC 7.1.1.2). Catalysed by NADH-quinone oxidoreductase subunit E: NuoE (PTH_1379), NuoE (PTH_2012), NuoE (PTH_2649); NADH-quinone oxidoreductase subunit F: NuoF (PTH_2011), NuoF (PTH_2648).

Other genes on the map
  AtpA (PTH_2814): F0F1-type ATP synthase, alpha subunit [K02111; EC 7.1.2.2, 7.2.2.1]
  AtpD (PTH_2812): F0F1-type ATP synthase, beta subunit [K02112; EC 7.1.2.2, 7.2.2.1]
  AtpG (PTH_2813): F0F1-type ATP synthase, gamma subunit [K02115]
  AtpH (PTH_2815): F0F1-type ATP synthase, delta subunit [K02113]
  AtpC (PTH_2811): F0F1-type ATP synthase, epsilon subunit [K02114]
  AtpB (PTH_2818): F0F1-type ATP synthase, subunit a [K02108]
  AtpF (PTH_2816): F0F1-type ATP synthase, subunit b [K02109]
  AtpE (PTH_2817): F0F1-type ATP synthase, subunit c/Archaeal/vacuolar-type H+-ATPase, subunit K [K02110]
  Gph (PTH_2056): predicted phosphatases [K06019; EC 3.6.1.1]

Name of this pathway: Oxidative phosphorylation - Pelotomaculum thermopropionicum
KEGG pathway pth00190
Class: Metabolism > Energy metabolism

Modules complete in this genome
  F-type ATPase, prokaryotes and chloroplasts (M00157)
